A KEGG organism pathway
Organism: Amaranthus tricolor (tampala) (Eukaryotes > Plants > Eudicots > Amaranth family) (part 2 of 6)
Derived from the reference map by orthology, which does not show that the pathway is active here.

[Genes]
130812168: large subunit 5S ribosomal RNA [K01981]
130812169: large subunit 5S ribosomal RNA [K01981]
130812170: large subunit 5S ribosomal RNA [K01981]
130812171: large subunit 5S ribosomal RNA [K01981]
130812172: large subunit 5S ribosomal RNA [K01981]
130812173: large subunit 5S ribosomal RNA [K01981]
130812174: large subunit 5S ribosomal RNA [K01981]
130812175: large subunit 5S ribosomal RNA [K01981]
130812176: large subunit 5S ribosomal RNA [K01981]
130812177: large subunit 5S ribosomal RNA [K01981]
130812178: large subunit 5S ribosomal RNA [K01981]
130812179: large subunit 5S ribosomal RNA [K01981]
130812180: large subunit 5S ribosomal RNA [K01981]
130812181: large subunit 5S ribosomal RNA [K01981]
130812182: large subunit 5S ribosomal RNA [K01981]
130812183: large subunit 5S ribosomal RNA [K01981]
130812184: large subunit 5S ribosomal RNA [K01981]
130812185: large subunit 5S ribosomal RNA [K01981]
130812186: large subunit 5S ribosomal RNA [K01981]
130812187: large subunit 5S ribosomal RNA [K01981]
130812188: large subunit 5S ribosomal RNA [K01981]
130812189: large subunit 5S ribosomal RNA [K01981]
130812190: large subunit 5S ribosomal RNA [K01981]
130812191: large subunit 5S ribosomal RNA [K01981]
130812192: large subunit 5S ribosomal RNA [K01981]
130812193: large subunit 5S ribosomal RNA [K01981]
130812194: large subunit 5S ribosomal RNA [K01981]
130812195: large subunit 5S ribosomal RNA [K01981]
130812196: large subunit 5S ribosomal RNA [K01981]
130812197: large subunit 5S ribosomal RNA [K01981]
130812198: large subunit 5S ribosomal RNA [K01981]
130812199: large subunit 5S ribosomal RNA [K01981]
130812200: large subunit 5S ribosomal RNA [K01981]
130812201: large subunit 5S ribosomal RNA [K01981]
130812202: large subunit 5S ribosomal RNA [K01981]
130812203: large subunit 5S ribosomal RNA [K01981]
130812204: large subunit 5S ribosomal RNA [K01981]
130812205: large subunit 5S ribosomal RNA [K01981]
130812206: large subunit 5S ribosomal RNA [K01981]
130812207: large subunit 5S ribosomal RNA [K01981]
130812208: large subunit 5S ribosomal RNA [K01981]
130812209: large subunit 5S ribosomal RNA [K01981]
130812210: large subunit 5S ribosomal RNA [K01981]
130812211: large subunit 5S ribosomal RNA [K01981]
130812212: large subunit 5S ribosomal RNA [K01981]
130812214: large subunit 5S ribosomal RNA [K01981]
130812215: large subunit 5S ribosomal RNA [K01981]
130812216: large subunit 5S ribosomal RNA [K01981]
130812217: large subunit 5S ribosomal RNA [K01981]
130812218: large subunit 5S ribosomal RNA [K01981]
130812219: large subunit 5S ribosomal RNA [K01981]
130812220: large subunit 5S ribosomal RNA [K01981]
130812221: large subunit 5S ribosomal RNA [K01981]
130812222: large subunit 5S ribosomal RNA [K01981]
130812223: large subunit 5S ribosomal RNA [K01981]
130812224: large subunit 5S ribosomal RNA [K01981]
130812225: large subunit 5S ribosomal RNA [K01981]
130812226: large subunit 5S ribosomal RNA [K01981]
130812227: large subunit 5S ribosomal RNA [K01981]
130812228: large subunit 5S ribosomal RNA [K01981]
130812230: large subunit 5S ribosomal RNA [K01981]
130812231: large subunit 5S ribosomal RNA [K01981]
130812232: large subunit 5S ribosomal RNA [K01981]
130812233: large subunit 5S ribosomal RNA [K01981]
130812234: large subunit 5S ribosomal RNA [K01981]
130812235: large subunit 5S ribosomal RNA [K01981]
130812236: large subunit 5S ribosomal RNA [K01981]
130812237: large subunit 5S ribosomal RNA [K01981]
130812238: large subunit 5S ribosomal RNA [K01981]
130812239: large subunit 5S ribosomal RNA [K01981]
130812240: large subunit 5S ribosomal RNA [K01981]
130812241: large subunit 5S ribosomal RNA [K01981]
130812242: large subunit 5S ribosomal RNA [K01981]
130812243: large subunit 5S ribosomal RNA [K01981]
130812244: large subunit 5S ribosomal RNA [K01981]
130812246: large subunit 5S ribosomal RNA [K01981]
130812247: large subunit 5S ribosomal RNA [K01981]
130812248: large subunit 5S ribosomal RNA [K01981]
130812249: large subunit 5S ribosomal RNA [K01981]
130812250: large subunit 5S ribosomal RNA [K01981]
130812251: large subunit 5S ribosomal RNA [K01981]
130812252: large subunit 5S ribosomal RNA [K01981]
130812253: large subunit 5S ribosomal RNA [K01981]
130812254: large subunit 5S ribosomal RNA [K01981]
130812255: large subunit 5S ribosomal RNA [K01981]
130812256: large subunit 5S ribosomal RNA [K01981]
130812257: large subunit 5S ribosomal RNA [K01981]
130812258: large subunit 5S ribosomal RNA [K01981]
130812259: large subunit 5S ribosomal RNA [K01981]
130812260: large subunit 5S ribosomal RNA [K01981]
130812262: large subunit 5S ribosomal RNA [K01981]
130812263: large subunit 5S ribosomal RNA [K01981]
130812264: large subunit 5S ribosomal RNA [K01981]
130812265: large subunit 5S ribosomal RNA [K01981]
130812266: large subunit 5S ribosomal RNA [K01981]
130812267: large subunit 5S ribosomal RNA [K01981]
130812268: large subunit 5S ribosomal RNA [K01981]
130812269: large subunit 5S ribosomal RNA [K01981]
130812270: large subunit 5S ribosomal RNA [K01981]
130812271: large subunit 5S ribosomal RNA [K01981]
130812272: large subunit 5S ribosomal RNA [K01981]
130812273: large subunit 5S ribosomal RNA [K01981]
130812274: large subunit 5S ribosomal RNA [K01981]
130812275: large subunit 5S ribosomal RNA [K01981]
130812276: large subunit 5S ribosomal RNA [K01981]
130812278: large subunit 5S ribosomal RNA [K01981]
130812279: large subunit 5S ribosomal RNA [K01981]
130812280: large subunit 5S ribosomal RNA [K01981]
130812281: large subunit 5S ribosomal RNA [K01981]
130812282: large subunit 5S ribosomal RNA [K01981]
130812283: large subunit 5S ribosomal RNA [K01981]
130812284: large subunit 5S ribosomal RNA [K01981]
130812285: large subunit 5S ribosomal RNA [K01981]
130812286: large subunit 5S ribosomal RNA [K01981]
130812287: large subunit 5S ribosomal RNA [K01981]
130812288: large subunit 5S ribosomal RNA [K01981]
130812289: large subunit 5S ribosomal RNA [K01981]
130812290: large subunit 5S ribosomal RNA [K01981]
130812291: large subunit 5S ribosomal RNA [K01981]
130812292: large subunit 5S ribosomal RNA [K01981]
130812294: large subunit 5S ribosomal RNA [K01981]
130812295: large subunit 5S ribosomal RNA [K01981]
130812296: large subunit 5S ribosomal RNA [K01981]
130812297: large subunit 5S ribosomal RNA [K01981]
130812298: large subunit 5S ribosomal RNA [K01981]
130812299: large subunit 5S ribosomal RNA [K01981]
130812300: large subunit 5S ribosomal RNA [K01981]
130812301: large subunit 5S ribosomal RNA [K01981]
130812302: large subunit 5S ribosomal RNA [K01981]
130812303: large subunit 5S ribosomal RNA [K01981]
130812304: large subunit 5S ribosomal RNA [K01981]
130812305: large subunit 5S ribosomal RNA [K01981]
130812306: large subunit 5S ribosomal RNA [K01981]
130812307: large subunit 5S ribosomal RNA [K01981]
130812308: large subunit 5S ribosomal RNA [K01981]
130812310: large subunit 5S ribosomal RNA [K01981]
130812311: large subunit 5S ribosomal RNA [K01981]
130812312: large subunit 5S ribosomal RNA [K01981]
130812313: large subunit 5S ribosomal RNA [K01981]
130812314: large subunit 5S ribosomal RNA [K01981]
130812315: large subunit 5S ribosomal RNA [K01981]
130812316: large subunit 5S ribosomal RNA [K01981]
130812317: large subunit 5S ribosomal RNA [K01981]
130812318: large subunit 5S ribosomal RNA [K01981]
130812319: large subunit 5S ribosomal RNA [K01981]
130812320: large subunit 5S ribosomal RNA [K01981]
130812321: large subunit 5S ribosomal RNA [K01981]
130812322: large subunit 5S ribosomal RNA [K01981]
130812323: large subunit 5S ribosomal RNA [K01981]
130812324: large subunit 5S ribosomal RNA [K01981]
130812326: large subunit 5S ribosomal RNA [K01981]
130812327: large subunit 5S ribosomal RNA [K01981]
130812328: large subunit 5S ribosomal RNA [K01981]
130812329: large subunit 5S ribosomal RNA [K01981]
130812330: large subunit 5S ribosomal RNA [K01981]
130812331: large subunit 5S ribosomal RNA [K01981]
130812332: large subunit 5S ribosomal RNA [K01981]
130812333: large subunit 5S ribosomal RNA [K01981]
130812334: large subunit 5S ribosomal RNA [K01981]
130812335: large subunit 5S ribosomal RNA [K01981]
130812336: large subunit 5S ribosomal RNA [K01981]
130812337: large subunit 5S ribosomal RNA [K01981]
130812338: large subunit 5S ribosomal RNA [K01981]
130812339: large subunit 5S ribosomal RNA [K01981]
130812340: large subunit 5S ribosomal RNA [K01981]
130812342: large subunit 5S ribosomal RNA [K01981]
130812343: large subunit 5S ribosomal RNA [K01981]
130812344: large subunit 5S ribosomal RNA [K01981]
130812345: large subunit 5S ribosomal RNA [K01981]
130812346: large subunit 5S ribosomal RNA [K01981]
130812347: large subunit 5S ribosomal RNA [K01981]
130812348: large subunit 5S ribosomal RNA [K01981]
130812349: large subunit 5S ribosomal RNA [K01981]
130812350: large subunit 5S ribosomal RNA [K01981]
130812351: large subunit 5S ribosomal RNA [K01981]
130812352: large subunit 5S ribosomal RNA [K01981]
130812353: large subunit 5S ribosomal RNA [K01981]
130812354: large subunit 5S ribosomal RNA [K01981]
130812355: large subunit 5S ribosomal RNA [K01981]
130812356: large subunit 5S ribosomal RNA [K01981]
130812358: large subunit 5S ribosomal RNA [K01981]
130812359: large subunit 5S ribosomal RNA [K01981]
130812360: large subunit 5S ribosomal RNA [K01981]
130812361: large subunit 5S ribosomal RNA [K01981]
130812362: large subunit 5S ribosomal RNA [K01981]
130812363: large subunit 5S ribosomal RNA [K01981]
130812364: large subunit 5S ribosomal RNA [K01981]
130812365: large subunit 5S ribosomal RNA [K01981]
130812366: large subunit 5S ribosomal RNA [K01981]
130812367: large subunit 5S ribosomal RNA [K01981]
130812368: large subunit 5S ribosomal RNA [K01981]
130812369: large subunit 5S ribosomal RNA [K01981]
130812370: large subunit 5S ribosomal RNA [K01981]
130812371: large subunit 5S ribosomal RNA [K01981]
130812372: large subunit 5S ribosomal RNA [K01981]
130812374: large subunit 5S ribosomal RNA [K01981]
130812375: large subunit 5S ribosomal RNA [K01981]
130812376: large subunit 5S ribosomal RNA [K01981]
130812377: large subunit 5S ribosomal RNA [K01981]
130812378: large subunit 5S ribosomal RNA [K01981]
130812379: large subunit 5S ribosomal RNA [K01981]
130812380: large subunit 5S ribosomal RNA [K01981]
130812381: large subunit 5S ribosomal RNA [K01981]
130812382: large subunit 5S ribosomal RNA [K01981]
130812383: large subunit 5S ribosomal RNA [K01981]
130812384: large subunit 5S ribosomal RNA [K01981]
130812385: large subunit 5S ribosomal RNA [K01981]
130812386: large subunit 5S ribosomal RNA [K01981]
130812387: large subunit 5S ribosomal RNA [K01981]
130812388: large subunit 5S ribosomal RNA [K01981]
130812390: large subunit 5S ribosomal RNA [K01981]
130812391: large subunit 5S ribosomal RNA [K01981]
130812392: large subunit 5S ribosomal RNA [K01981]
130812393: large subunit 5S ribosomal RNA [K01981]
130812394: large subunit 5S ribosomal RNA [K01981]
130812395: large subunit 5S ribosomal RNA [K01981]
130812396: large subunit 5S ribosomal RNA [K01981]
130812397: large subunit 5S ribosomal RNA [K01981]
130812398: large subunit 5S ribosomal RNA [K01981]
130812399: large subunit 5S ribosomal RNA [K01981]
130812400: large subunit 5S ribosomal RNA [K01981]
130812401: large subunit 5S ribosomal RNA [K01981]
130812402: large subunit 5S ribosomal RNA [K01981]
130812403: large subunit 5S ribosomal RNA [K01981]
130812404: large subunit 5S ribosomal RNA [K01981]
130812406: large subunit 5S ribosomal RNA [K01981]
130812407: large subunit 5S ribosomal RNA [K01981]
130812408: large subunit 5S ribosomal RNA [K01981]
130812409: large subunit 5S ribosomal RNA [K01981]
130812410: large subunit 5S ribosomal RNA [K01981]
130812411: large subunit 5S ribosomal RNA [K01981]
130812412: large subunit 5S ribosomal RNA [K01981]
130812413: large subunit 5S ribosomal RNA [K01981]
130812414: large subunit 5S ribosomal RNA [K01981]
130812415: large subunit 5S ribosomal RNA [K01981]
130812416: large subunit 5S ribosomal RNA [K01981]
130812417: large subunit 5S ribosomal RNA [K01981]
130812418: large subunit 5S ribosomal RNA [K01981]
130812419: large subunit 5S ribosomal RNA [K01981]
130812420: large subunit 5S ribosomal RNA [K01981]
130812422: large subunit 5S ribosomal RNA [K01981]
130812423: large subunit 5S ribosomal RNA [K01981]
130812424: large subunit 5S ribosomal RNA [K01981]
130812425: large subunit 5S ribosomal RNA [K01981]
130812426: large subunit 5S ribosomal RNA [K01981]
130812427: large subunit 5S ribosomal RNA [K01981]
130812428: large subunit 5S ribosomal RNA [K01981]
130812429: large subunit 5S ribosomal RNA [K01981]
130812430: large subunit 5S ribosomal RNA [K01981]
130812431: large subunit 5S ribosomal RNA [K01981]
130812432: large subunit 5S ribosomal RNA [K01981]
130812433: large subunit 5S ribosomal RNA [K01981]
130812434: large subunit 5S ribosomal RNA [K01981]
130812435: large subunit 5S ribosomal RNA [K01981]
130812436: large subunit 5S ribosomal RNA [K01981]
130812438: large subunit 5S ribosomal RNA [K01981]
130812439: large subunit 5S ribosomal RNA [K01981]
130812440: large subunit 5S ribosomal RNA [K01981]
130812441: large subunit 5S ribosomal RNA [K01981]
130812442: large subunit 5S ribosomal RNA [K01981]
130812443: large subunit 5S ribosomal RNA [K01981]
130812444: large subunit 5S ribosomal RNA [K01981]
130812445: large subunit 5S ribosomal RNA [K01981]
130812446: large subunit 5S ribosomal RNA [K01981]
130812447: large subunit 5S ribosomal RNA [K01981]
130812448: large subunit 5S ribosomal RNA [K01981]
130812449: large subunit 5S ribosomal RNA [K01981]
130812450: large subunit 5S ribosomal RNA [K01981]
130812451: large subunit 5S ribosomal RNA [K01981]
130812452: large subunit 5S ribosomal RNA [K01981]
130812454: large subunit 5S ribosomal RNA [K01981]
130812455: large subunit 5S ribosomal RNA [K01981]
130812456: large subunit 5S ribosomal RNA [K01981]
130812457: large subunit 5S ribosomal RNA [K01981]
130812458: large subunit 5S ribosomal RNA [K01981]
130812459: large subunit 5S ribosomal RNA [K01981]
130812460: large subunit 5S ribosomal RNA [K01981]
130812461: large subunit 5S ribosomal RNA [K01981]
130812462: large subunit 5S ribosomal RNA [K01981]
130812463: large subunit 5S ribosomal RNA [K01981]
130812464: large subunit 5S ribosomal RNA [K01981]
130812465: large subunit 5S ribosomal RNA [K01981]
130812466: large subunit 5S ribosomal RNA [K01981]
130812467: large subunit 5S ribosomal RNA [K01981]
130812468: large subunit 5S ribosomal RNA [K01981]
130812470: large subunit 5S ribosomal RNA [K01981]
130812471: large subunit 5S ribosomal RNA [K01981]
130812472: large subunit 5S ribosomal RNA [K01981]
130812473: large subunit 5S ribosomal RNA [K01981]
130812474: large subunit 5S ribosomal RNA [K01981]
130812475: large subunit 5S ribosomal RNA [K01981]
130812476: large subunit 5S ribosomal RNA [K01981]
130812477: large subunit 5S ribosomal RNA [K01981]
130812513: uncharacterized protein LOC130812513 [K02914]
130812614: 60S acidic ribosomal protein P2A-like [K02943]
130812669: uncharacterized protein LOC130812669 [K02911]
130812769: 60S acidic ribosomal protein P2A-like [K02943]
130812771: 40S ribosomal protein S13-2-like [K02953]
130812816: uncharacterized protein LOC130812816 [K17408]
130812832: 50S ribosomal protein L16, chloroplastic-like [K02878]
130812967: 60S ribosomal protein L23 [K02894]
130813081: uncharacterized protein LOC130813081 isoform X1 [K02926]
130813105: 60S ribosomal protein L13a-4 [K02872]
130813213: 50S ribosomal protein L4, chloroplastic isoform X1 [K02926]
130813317: 60S ribosomal protein L12-1-like [K02870]
130813327: uncharacterized protein LOC130813327 isoform X1 [K17428]
130813606: 40S ribosomal protein S4 [K02987]
130813642: 60S ribosomal protein L6, mitochondrial [K02933]
130813698: 40S ribosomal protein S26-like isoform X1 [K02976]
130813865: 60S ribosomal protein L39 [K02924]
130813873: 40S ribosomal protein S23-like [K02973]
130813880: 30S ribosomal protein S11, chloroplastic-like [K02948]
130813957: 60S ribosomal protein L19-1-like [K02885]
130813959: 60S ribosomal protein L37-3 [K02922]
130813990: 60S ribosomal protein L18-like [K02883]
130814128: 40S ribosomal protein S17-like [K02962]
130814134: 40S ribosomal protein S10-1-like [K02947]
130814279: 40S ribosomal protein S14-2 [K02955]
130814280: ubiquitin-60S ribosomal protein L40-like [K02927]
130814281: ubiquitin-60S ribosomal protein L40 [K02927]
130814341: 40S ribosomal protein S15a-1-like [K02957]
130814348: large subunit 5S ribosomal RNA [K01981]
130814351: large subunit 5.8S ribosomal RNA [K01986]
130814432: 60S ribosomal protein L15-2-like [K02877]
130814438: 60S ribosomal protein L5 [K02932]
130814468: 40S ribosomal protein S18 [K02964]
130814490: 60S ribosomal protein L18a-2-like isoform X1 [K02882]
130814500: ubiquitin-40S ribosomal protein S27a [K02977]
130814515: 60S ribosomal protein L35-like [K02918]
130814749: 60S ribosomal protein L30-like [K02908]
130814778: uncharacterized protein LOC130814778 [K02871]
130814901: 50S ribosomal protein L34, chloroplastic [K02914]
130814914: 50S ribosomal protein L2, chloroplastic [K02886]
130815188: 30S ribosomal protein S7, chloroplastic [K02992]
130815287: 50S ribosomal protein L35, chloroplastic [K02916]
130815345: 50S ribosomal protein L10, chloroplastic-like [K02864]
130815442: 40S ribosomal protein S3-3-like [K02985]
130815477: 60S ribosomal protein L32-1-like [K02912]
130815558: 30S ribosomal protein S7, chloroplastic-like [K02992]
130815829: ubiquitin-like isoform X1 [K02927]
130815925: 30S ribosomal protein S5, chloroplastic-like [K02988]
130816119: 40S ribosomal protein S19-1-like [K02966]
130816176: large subunit 5S ribosomal RNA [K01981]
130816177: large subunit 5S ribosomal RNA [K01981]
130816178: large subunit 5S ribosomal RNA [K01981]
130816179: large subunit 5S ribosomal RNA [K01981]
130816180: large subunit 5S ribosomal RNA [K01981]
130816181: large subunit 5S ribosomal RNA [K01981]
130816182: large subunit 5S ribosomal RNA [K01981]
130816184: large subunit 5S ribosomal RNA [K01981]
130816185: large subunit 5S ribosomal RNA [K01981]
130816186: large subunit 5S ribosomal RNA [K01981]
130816187: large subunit 5S ribosomal RNA [K01981]
130816188: large subunit 5S ribosomal RNA [K01981]
130816189: large subunit 5S ribosomal RNA [K01981]
130816190: large subunit 5S ribosomal RNA [K01981]
130816191: large subunit 5S ribosomal RNA [K01981]
130816192: large subunit 5S ribosomal RNA [K01981]
130816193: large subunit 5S ribosomal RNA [K01981]
130816194: large subunit 5S ribosomal RNA [K01981]
130816195: large subunit 5S ribosomal RNA [K01981]
130816196: large subunit 5S ribosomal RNA [K01981]
130816197: large subunit 5S ribosomal RNA [K01981]
130816198: large subunit 5S ribosomal RNA [K01981]
130816199: large subunit 5S ribosomal RNA [K01981]
130816200: large subunit 5S ribosomal RNA [K01981]
130816201: large subunit 5S ribosomal RNA [K01981]
130816202: large subunit 5S ribosomal RNA [K01981]
130816203: large subunit 5S ribosomal RNA [K01981]
130816204: large subunit 5S ribosomal RNA [K01981]
130816205: large subunit 5S ribosomal RNA [K01981]
130816206: large subunit 5S ribosomal RNA [K01981]
130816207: large subunit 5S ribosomal RNA [K01981]
130816208: large subunit 5S ribosomal RNA [K01981]
130816209: large subunit 5S ribosomal RNA [K01981]
130816210: large subunit 5S ribosomal RNA [K01981]
130816211: large subunit 5S ribosomal RNA [K01981]
130816212: large subunit 5S ribosomal RNA [K01981]
130816213: large subunit 5S ribosomal RNA [K01981]
130816215: large subunit 5S ribosomal RNA [K01981]
130816216: large subunit 5S ribosomal RNA [K01981]
130816217: large subunit 5S ribosomal RNA [K01981]
130816218: large subunit 5S ribosomal RNA [K01981]
130816219: large subunit 5S ribosomal RNA [K01981]
130816220: large subunit 5S ribosomal RNA [K01981]
130816221: large subunit 5S ribosomal RNA [K01981]
130816222: large subunit 5S ribosomal RNA [K01981]
130816223: large subunit 5S ribosomal RNA [K01981]
130816224: large subunit 5S ribosomal RNA [K01981]
130816225: large subunit 5S ribosomal RNA [K01981]
130816226: large subunit 5S ribosomal RNA [K01981]
130816227: large subunit 5S ribosomal RNA [K01981]
130816228: large subunit 5S ribosomal RNA [K01981]
130816229: large subunit 5S ribosomal RNA [K01981]
130816230: large subunit 5S ribosomal RNA [K01981]
130816231: large subunit 5S ribosomal RNA [K01981]
130816232: large subunit 5S ribosomal RNA [K01981]
130816233: large subunit 5S ribosomal RNA [K01981]
130816234: large subunit 5S ribosomal RNA [K01981]
130816235: large subunit 5S ribosomal RNA [K01981]
130816236: large subunit 5S ribosomal RNA [K01981]
130816237: large subunit 5S ribosomal RNA [K01981]
130816238: large subunit 5S ribosomal RNA [K01981]
130816239: large subunit 5S ribosomal RNA [K01981]
130816240: large subunit 5S ribosomal RNA [K01981]
130816241: large subunit 5S ribosomal RNA [K01981]
130816242: large subunit 5S ribosomal RNA [K01981]
130816243: large subunit 5S ribosomal RNA [K01981]
130816244: large subunit 5S ribosomal RNA [K01981]
130816245: large subunit 5S ribosomal RNA [K01981]
130816246: large subunit 5S ribosomal RNA [K01981]
130816247: large subunit 5S ribosomal RNA [K01981]
130816248: large subunit 5S ribosomal RNA [K01981]
130816249: large subunit 5S ribosomal RNA [K01981]
130816251: large subunit 5S ribosomal RNA [K01981]
130816252: large subunit 5S ribosomal RNA [K01981]
130816253: large subunit 5S ribosomal RNA [K01981]
130816254: large subunit 5S ribosomal RNA [K01981]
130816255: large subunit 5S ribosomal RNA [K01981]
130816256: large subunit 5S ribosomal RNA [K01981]
130816257: large subunit 5S ribosomal RNA [K01981]
130816258: large subunit 5S ribosomal RNA [K01981]
130816259: large subunit 5S ribosomal RNA [K01981]
130816260: large subunit 5S ribosomal RNA [K01981]
130816261: large subunit 5S ribosomal RNA [K01981]
130816262: large subunit 5S ribosomal RNA [K01981]
130816263: large subunit 5S ribosomal RNA [K01981]
130816264: large subunit 5S ribosomal RNA [K01981]
130816265: large subunit 5S ribosomal RNA [K01981]
130816267: large subunit 5S ribosomal RNA [K01981]
130816268: large subunit 5S ribosomal RNA [K01981]
130816269: large subunit 5S ribosomal RNA [K01981]
130816270: large subunit 5S ribosomal RNA [K01981]
130816271: large subunit 5S ribosomal RNA [K01981]
130816272: large subunit 5S ribosomal RNA [K01981]
130816273: large subunit 5S ribosomal RNA [K01981]
130816274: large subunit 5S ribosomal RNA [K01981]
130816275: large subunit 5S ribosomal RNA [K01981]
130816276: large subunit 5S ribosomal RNA [K01981]
130816277: large subunit 5S ribosomal RNA [K01981]
130816278: large subunit 5S ribosomal RNA [K01981]
130816279: large subunit 5S ribosomal RNA [K01981]
130816280: large subunit 5S ribosomal RNA [K01981]
130816281: large subunit 5S ribosomal RNA [K01981]
130816282: large subunit 5S ribosomal RNA [K01981]
130816283: large subunit 5S ribosomal RNA [K01981]
130816284: large subunit 5S ribosomal RNA [K01981]
130816285: large subunit 5S ribosomal RNA [K01981]
130816286: large subunit 5S ribosomal RNA [K01981]
130816287: large subunit 5S ribosomal RNA [K01981]
130816288: large subunit 5S ribosomal RNA [K01981]
130816289: large subunit 5S ribosomal RNA [K01981]
130816290: large subunit 5S ribosomal RNA [K01981]
130816291: large subunit 5S ribosomal RNA [K01981]
130816293: large subunit 5S ribosomal RNA [K01981]
130816294: large subunit 5S ribosomal RNA [K01981]
130816295: large subunit 5S ribosomal RNA [K01981]
130816296: large subunit 5S ribosomal RNA [K01981]
130816297: large subunit 5S ribosomal RNA [K01981]
130816298: large subunit 5S ribosomal RNA [K01981]
130816299: large subunit 5S ribosomal RNA [K01981]
130816300: large subunit 5S ribosomal RNA [K01981]
130816301: large subunit 5S ribosomal RNA [K01981]
130816302: large subunit 5S ribosomal RNA [K01981]
130816303: large subunit 5S ribosomal RNA [K01981]
130816304: large subunit 5S ribosomal RNA [K01981]
130816305: large subunit 5S ribosomal RNA [K01981]
130816306: large subunit 5S ribosomal RNA [K01981]
130816307: large subunit 5S ribosomal RNA [K01981]
130816309: large subunit 5S ribosomal RNA [K01981]
130816310: large subunit 5S ribosomal RNA [K01981]
130816311: large subunit 5S ribosomal RNA [K01981]
130816312: large subunit 5S ribosomal RNA [K01981]
130816313: large subunit 5S ribosomal RNA [K01981]
130816314: large subunit 5S ribosomal RNA [K01981]
130816315: large subunit 5S ribosomal RNA [K01981]
130816316: large subunit 5S ribosomal RNA [K01981]
130816317: large subunit 5S ribosomal RNA [K01981]
130816318: large subunit 5S ribosomal RNA [K01981]
130816319: large subunit 5S ribosomal RNA [K01981]
130816320: large subunit 5S ribosomal RNA [K01981]
130816321: large subunit 5S ribosomal RNA [K01981]
130816322: large subunit 5S ribosomal RNA [K01981]
130816323: large subunit 5S ribosomal RNA [K01981]
130816324: large subunit 5S ribosomal RNA [K01981]
130816325: large subunit 5S ribosomal RNA [K01981]
130816326: large subunit 5S ribosomal RNA [K01981]
130816327: large subunit 5S ribosomal RNA [K01981]
130816328: large subunit 5S ribosomal RNA [K01981]
130816329: large subunit 5S ribosomal RNA [K01981]
130816330: large subunit 5S ribosomal RNA [K01981]
130816331: large subunit 5S ribosomal RNA [K01981]
130816332: large subunit 5S ribosomal RNA [K01981]
130816333: large subunit 5S ribosomal RNA [K01981]
130816335: large subunit 5S ribosomal RNA [K01981]
130816336: large subunit 5S ribosomal RNA [K01981]
130816337: large subunit 5S ribosomal RNA [K01981]
130816338: large subunit 5S ribosomal RNA [K01981]
130816339: large subunit 5S ribosomal RNA [K01981]
130816340: large subunit 5S ribosomal RNA [K01981]
130816341: large subunit 5S ribosomal RNA [K01981]
130816342: large subunit 5S ribosomal RNA [K01981]
130816343: large subunit 5S ribosomal RNA [K01981]
130816344: large subunit 5S ribosomal RNA [K01981]
130816345: large subunit 5S ribosomal RNA [K01981]
130816346: large subunit 5S ribosomal RNA [K01981]
130816347: large subunit 5S ribosomal RNA [K01981]
130816348: large subunit 5S ribosomal RNA [K01981]
130816349: large subunit 5S ribosomal RNA [K01981]
130816351: large subunit 5S ribosomal RNA [K01981]
130816352: large subunit 5S ribosomal RNA [K01981]
130816353: large subunit 5S ribosomal RNA [K01981]
130816354: large subunit 5S ribosomal RNA [K01981]
130816355: large subunit 5S ribosomal RNA [K01981]
130816356: large subunit 5S ribosomal RNA [K01981]
130816357: large subunit 5S ribosomal RNA [K01981]
130816358: large subunit 5S ribosomal RNA [K01981]
130816359: large subunit 5S ribosomal RNA [K01981]
130816360: large subunit 5S ribosomal RNA [K01981]
130816361: large subunit 5S ribosomal RNA [K01981]
130816362: large subunit 5S ribosomal RNA [K01981]
130816363: large subunit 5S ribosomal RNA [K01981]
130816364: large subunit 5S ribosomal RNA [K01981]
130816365: large subunit 5S ribosomal RNA [K01981]
130816367: large subunit 5S ribosomal RNA [K01981]
130816368: large subunit 5S ribosomal RNA [K01981]
130816369: large subunit 5S ribosomal RNA [K01981]
130816370: large subunit 5S ribosomal RNA [K01981]
130816371: large subunit 5S ribosomal RNA [K01981]
130816373: large subunit 5S ribosomal RNA [K01981]
130816374: large subunit 5S ribosomal RNA [K01981]
130816375: large subunit 5S ribosomal RNA [K01981]
130816376: large subunit 5S ribosomal RNA [K01981]
130816377: large subunit 5S ribosomal RNA [K01981]
130816378: large subunit 5S ribosomal RNA [K01981]
130816379: large subunit 5S ribosomal RNA [K01981]
130816380: large subunit 5S ribosomal RNA [K01981]
130816381: large subunit 5S ribosomal RNA [K01981]
130816382: large subunit 5S ribosomal RNA [K01981]
130816384: large subunit 5S ribosomal RNA [K01981]
130816385: large subunit 5S ribosomal RNA [K01981]
130816386: large subunit 5S ribosomal RNA [K01981]
130816387: large subunit 5S ribosomal RNA [K01981]
130816388: large subunit 5S ribosomal RNA [K01981]
130816389: large subunit 5S ribosomal RNA [K01981]
130816390: large subunit 5S ribosomal RNA [K01981]
130816391: large subunit 5S ribosomal RNA [K01981]
130816392: large subunit 5S ribosomal RNA [K01981]
130816393: large subunit 5S ribosomal RNA [K01981]
130816394: large subunit 5S ribosomal RNA [K01981]
130816395: large subunit 5S ribosomal RNA [K01981]
130816396: large subunit 5S ribosomal RNA [K01981]
130816397: large subunit 5S ribosomal RNA [K01981]
130816398: large subunit 5S ribosomal RNA [K01981]
130816400: large subunit 5S ribosomal RNA [K01981]
130816401: large subunit 5S ribosomal RNA [K01981]
130816402: large subunit 5S ribosomal RNA [K01981]
130816403: large subunit 5S ribosomal RNA [K01981]
130816404: large subunit 5S ribosomal RNA [K01981]
130816405: large subunit 5S ribosomal RNA [K01981]
130816406: large subunit 5S ribosomal RNA [K01981]
130816407: large subunit 5S ribosomal RNA [K01981]
130816408: large subunit 5S ribosomal RNA [K01981]
130816409: large subunit 5S ribosomal RNA [K01981]
130816410: large subunit 5S ribosomal RNA [K01981]
130816411: large subunit 5S ribosomal RNA [K01981]
130816412: large subunit 5S ribosomal RNA [K01981]
130816413: large subunit 5S ribosomal RNA [K01981]
130816414: large subunit 5S ribosomal RNA [K01981]
130816416: large subunit 5S ribosomal RNA [K01981]
130816417: large subunit 5S ribosomal RNA [K01981]
130816418: large subunit 5S ribosomal RNA [K01981]
130816419: large subunit 5S ribosomal RNA [K01981]
130816420: large subunit 5S ribosomal RNA [K01981]
130816421: large subunit 5S ribosomal RNA [K01981]
130816422: large subunit 5S ribosomal RNA [K01981]
130816423: large subunit 5S ribosomal RNA [K01981]
130816424: large subunit 5S ribosomal RNA [K01981]
130816425: large subunit 5S ribosomal RNA [K01981]
130816426: large subunit 5S ribosomal RNA [K01981]
130816427: large subunit 5S ribosomal RNA [K01981]
130816428: large subunit 5S ribosomal RNA [K01981]
130816429: large subunit 5S ribosomal RNA [K01981]
130816430: large subunit 5S ribosomal RNA [K01981]
130816432: large subunit 5S ribosomal RNA [K01981]
130816433: large subunit 5S ribosomal RNA [K01981]
130816434: large subunit 5S ribosomal RNA [K01981]
130816435: large subunit 5S ribosomal RNA [K01981]
130816436: large subunit 5S ribosomal RNA [K01981]
130816437: large subunit 5S ribosomal RNA [K01981]
130816438: large subunit 5S ribosomal RNA [K01981]
130816439: large subunit 5S ribosomal RNA [K01981]
130816440: large subunit 5S ribosomal RNA [K01981]
130816441: large subunit 5S ribosomal RNA [K01981]
130816442: large subunit 5S ribosomal RNA [K01981]
130816443: large subunit 5S ribosomal RNA [K01981]
130816444: large subunit 5S ribosomal RNA [K01981]
130816445: large subunit 5S ribosomal RNA [K01981]
130816446: large subunit 5S ribosomal RNA [K01981]
130816447: large subunit 5S ribosomal RNA [K01981]
130816448: large subunit 5S ribosomal RNA [K01981]
130816449: large subunit 5S ribosomal RNA [K01981]
130816450: large subunit 5S ribosomal RNA [K01981]
130816451: large subunit 5S ribosomal RNA [K01981]
130816452: large subunit 5S ribosomal RNA [K01981]
130816453: large subunit 5S ribosomal RNA [K01981]
130816454: large subunit 5S ribosomal RNA [K01981]
130816455: large subunit 5S ribosomal RNA [K01981]
130816456: large subunit 5S ribosomal RNA [K01981]
130816458: large subunit 5S ribosomal RNA [K01981]
130816459: large subunit 5S ribosomal RNA [K01981]
130816460: large subunit 5S ribosomal RNA [K01981]
130816461: large subunit 5S ribosomal RNA [K01981]
130816462: large subunit 5S ribosomal RNA [K01981]
130816463: large subunit 5S ribosomal RNA [K01981]
130816464: large subunit 5S ribosomal RNA [K01981]
130816465: large subunit 5S ribosomal RNA [K01981]
130816466: large subunit 5S ribosomal RNA [K01981]
130816467: large subunit 5S ribosomal RNA [K01981]
130816468: large subunit 5S ribosomal RNA [K01981]
130816469: large subunit 5S ribosomal RNA [K01981]
130816470: large subunit 5S ribosomal RNA [K01981]
130816471: large subunit 5S ribosomal RNA [K01981]
130816472: large subunit 5S ribosomal RNA [K01981]
130816474: large subunit 5S ribosomal RNA [K01981]
130816475: large subunit 5S ribosomal RNA [K01981]
130816476: large subunit 5S ribosomal RNA [K01981]
130816477: large subunit 5S ribosomal RNA [K01981]
130816478: large subunit 5S ribosomal RNA [K01981]
130816479: large subunit 5S ribosomal RNA [K01981]
130816480: large subunit 5S ribosomal RNA [K01981]
130816481: large subunit 5S ribosomal RNA [K01981]
130816482: large subunit 5S ribosomal RNA [K01981]
130816483: large subunit 5S ribosomal RNA [K01981]
130816484: large subunit 5S ribosomal RNA [K01981]
130816485: large subunit 5S ribosomal RNA [K01981]
130816486: large subunit 5S ribosomal RNA [K01981]
130816487: large subunit 5S ribosomal RNA [K01981]
130816488: large subunit 5S ribosomal RNA [K01981]
130816490: large subunit 5S ribosomal RNA [K01981]
130816491: large subunit 5S ribosomal RNA [K01981]
130816492: large subunit 5S ribosomal RNA [K01981]
130816493: large subunit 5S ribosomal RNA [K01981]
130816494: large subunit 5S ribosomal RNA [K01981]
130816495: large subunit 5S ribosomal RNA [K01981]
130816496: large subunit 5S ribosomal RNA [K01981]
130816497: large subunit 5S ribosomal RNA [K01981]
130816498: large subunit 5S ribosomal RNA [K01981]
130816499: large subunit 5S ribosomal RNA [K01981]
130816500: large subunit 5S ribosomal RNA [K01981]
130816501: large subunit 5S ribosomal RNA [K01981]
130816502: large subunit 5S ribosomal RNA [K01981]
130816503: large subunit 5S ribosomal RNA [K01981]
130816504: large subunit 5S ribosomal RNA [K01981]
130816506: large subunit 5S ribosomal RNA [K01981]
130816507: large subunit 5S ribosomal RNA [K01981]
130816508: large subunit 5S ribosomal RNA [K01981]
130816509: large subunit 5S ribosomal RNA [K01981]
130816510: large subunit 5S ribosomal RNA [K01981]
130816511: large subunit 5S ribosomal RNA [K01981]
130816512: large subunit 5S ribosomal RNA [K01981]
130816513: large subunit 5S ribosomal RNA [K01981]
130816514: large subunit 5S ribosomal RNA [K01981]
130816515: large subunit 5S ribosomal RNA [K01981]
130816516: large subunit 5S ribosomal RNA [K01981]
130816517: large subunit 5S ribosomal RNA [K01981]
130816518: large subunit 5S ribosomal RNA [K01981]
130816519: large subunit 5S ribosomal RNA [K01981]
130816520: large subunit 5S ribosomal RNA [K01981]
130816522: large subunit 5S ribosomal RNA [K01981]
130816523: large subunit 5S ribosomal RNA [K01981]
130816524: large subunit 5S ribosomal RNA [K01981]
130816525: large subunit 5S ribosomal RNA [K01981]
130816526: large subunit 5S ribosomal RNA [K01981]
130816527: large subunit 5S ribosomal RNA [K01981]
130816528: large subunit 5S ribosomal RNA [K01981]
130816529: large subunit 5S ribosomal RNA [K01981]
130816530: large subunit 5S ribosomal RNA [K01981]
130816531: large subunit 5S ribosomal RNA [K01981]
130816532: large subunit 5S ribosomal RNA [K01981]
130816533: large subunit 5S ribosomal RNA [K01981]
130816534: large subunit 5S ribosomal RNA [K01981]
130816535: large subunit 5S ribosomal RNA [K01981]
130816536: large subunit 5S ribosomal RNA [K01981]
130816537: large subunit 5S ribosomal RNA [K01981]
130816538: large subunit 5S ribosomal RNA [K01981]
130816539: large subunit 5S ribosomal RNA [K01981]
130816540: large subunit 5S ribosomal RNA [K01981]
130816541: large subunit 5S ribosomal RNA [K01981]
130816543: large subunit 5S ribosomal RNA [K01981]
130816544: large subunit 5S ribosomal RNA [K01981]
130816545: large subunit 5S ribosomal RNA [K01981]
130816546: large subunit 5S ribosomal RNA [K01981]
130816547: large subunit 5S ribosomal RNA [K01981]
130816548: large subunit 5S ribosomal RNA [K01981]
130816549: large subunit 5S ribosomal RNA [K01981]
130816550: large subunit 5S ribosomal RNA [K01981]
130816551: large subunit 5S ribosomal RNA [K01981]
130816552: large subunit 5S ribosomal RNA [K01981]
130816553: large subunit 5S ribosomal RNA [K01981]
130816554: large subunit 5S ribosomal RNA [K01981]
130816555: large subunit 5S ribosomal RNA [K01981]
130816556: large subunit 5S ribosomal RNA [K01981]
130816557: large subunit 5S ribosomal RNA [K01981]
130816559: large subunit 5S ribosomal RNA [K01981]
130816560: large subunit 5S ribosomal RNA [K01981]
130816561: large subunit 5S ribosomal RNA [K01981]
130816562: large subunit 5S ribosomal RNA [K01981]
130816563: large subunit 5S ribosomal RNA [K01981]
130816564: large subunit 5S ribosomal RNA [K01981]
130816565: large subunit 5S ribosomal RNA [K01981]
130816566: large subunit 5S ribosomal RNA [K01981]
130816567: large subunit 5S ribosomal RNA [K01981]
130816568: large subunit 5S ribosomal RNA [K01981]
130816569: large subunit 5S ribosomal RNA [K01981]
130816570: large subunit 5S ribosomal RNA [K01981]
130816571: large subunit 5S ribosomal RNA [K01981]
130816572: large subunit 5S ribosomal RNA [K01981]
130816573: large subunit 5S ribosomal RNA [K01981]
130816574: large subunit 5S ribosomal RNA [K01981]
130816575: large subunit 5S ribosomal RNA [K01981]
130816576: large subunit 5S ribosomal RNA [K01981]
130816577: large subunit 5S ribosomal RNA [K01981]
130816578: large subunit 5S ribosomal RNA [K01981]
130816579: large subunit 5S ribosomal RNA [K01981]
130816580: large subunit 5S ribosomal RNA [K01981]
130816581: large subunit 5S ribosomal RNA [K01981]
130816582: large subunit 5S ribosomal RNA [K01981]
130816583: large subunit 5S ribosomal RNA [K01981]
130816584: large subunit 5S ribosomal RNA [K01981]
130816585: large subunit 5S ribosomal RNA [K01981]
130816586: large subunit 5S ribosomal RNA [K01981]
130816587: large subunit 5S ribosomal RNA [K01981]
130816588: large subunit 5S ribosomal RNA [K01981]
130816589: large subunit 5S ribosomal RNA [K01981]
130816590: large subunit 5S ribosomal RNA [K01981]
130816591: large subunit 5S ribosomal RNA [K01981]
130816592: large subunit 5S ribosomal RNA [K01981]
130816593: large subunit 5S ribosomal RNA [K01981]
130816594: large subunit 5S ribosomal RNA [K01981]
130816595: large subunit 5S ribosomal RNA [K01981]
130816596: large subunit 5S ribosomal RNA [K01981]
130816597: large subunit 5S ribosomal RNA [K01981]
130816598: large subunit 5S ribosomal RNA [K01981]
130816599: large subunit 5S ribosomal RNA [K01981]
130816600: large subunit 5S ribosomal RNA [K01981]
130816601: large subunit 5S ribosomal RNA [K01981]
130816602: large subunit 5S ribosomal RNA [K01981]
130816603: large subunit 5S ribosomal RNA [K01981]
130816604: large subunit 5S ribosomal RNA [K01981]
130816605: large subunit 5S ribosomal RNA [K01981]
130816606: large subunit 5S ribosomal RNA [K01981]
130816607: large subunit 5S ribosomal RNA [K01981]
130816608: large subunit 5S ribosomal RNA [K01981]
130816609: large subunit 5S ribosomal RNA [K01981]
130816610: large subunit 5S ribosomal RNA [K01981]
130816611: large subunit 5S ribosomal RNA [K01981]
130816612: large subunit 5S ribosomal RNA [K01981]
130816613: large subunit 5S ribosomal RNA [K01981]
130816614: large subunit 5S ribosomal RNA [K01981]
130816615: large subunit 5S ribosomal RNA [K01981]
130816616: large subunit 5S ribosomal RNA [K01981]
130816617: large subunit 5S ribosomal RNA [K01981]

This pathway is Ribosome - Amaranthus tricolor (tampala).
KEGG pathway atri03010
